CTP biosynthesis via de novo pathway in Vibrio vulnificus

Class: Pyrimidine metabolism. Proteins placed by automatic annotation (unreviewed entries).

Sub-pathway: UDP from UMP (UMPK route)
Step 1 of 1: UMP kinase (EC 2.7.4.22). Genes: pyrH (B2XRH7), A0A1W6AWN9
  UMP + ATP = UDP + ADP [RHEA:24400]

Not placed at a step:
Other members. Genes: pyrH (A0A6B9L8I8)
